Bacterial cellulose biosynthesis in Pandoraea aquatica

Class: Glycan metabolism. Proteins placed by automatic annotation (unreviewed entries).

Member: cellulose synthase (UDP-forming) (EC 2.4.1.12). Genes: PAQ31011_00502 (A0A5E4S1I7)
  [(1->4)-beta-D-glucosyl](n) + UDP-alpha-D-glucose = [(1->4)-beta-D-glucosyl](n+1) + UDP + H(+) [RHEA:19929]
Other members. Genes: PAQ31011_00504 (A0A5E4RZZ9), PAQ31011_00506 (A0A5E4S339)
